# RNA > regulation of transcription > unclassified;secondary metabolism > N misc > alkaloid-like;amino acid metabolism

Organism: Chlamydomonas reinhardtii
Source: MapMan bin assignment (MapMan 3, JGI v5.5)

RNA > regulation of transcription > unclassified;secondary metabolism > N misc > alkaloid-like;amino acid metabolism > degradation (2):
CHLRE_01g028423v5, CHLRE_07g335500v5

Parent bin: RNA > regulation of transcription > unclassified;secondary metabolism > N misc
Child terms with annotated genes: RNA > regulation of transcription > unclassified;secondary metabolism > N misc > alkaloid-like;amino acid metabolism > degradation (2)
